Cellular respiration > oxidative phosphorylation > cytochrome c reductase complex > peptidase component MPP heterodimer > subunit beta
Vanilla planifolia, MapMan bin assignment (PLAZA 5.0)

Identifier: 2.4.3.3.2
Parent bin: Cellular respiration > oxidative phosphorylation > cytochrome c reductase complex > peptidase component MPP heterodimer

Genes assigned to this bin (4):
HPP92_006056, HPP92_009140, HPP92_013435, HPP92_027113
